# Nucleotide metabolism > purines > catabolism > guanosine deaminase (GSDA)

Organism: Coffea canephora
Source: MapMan bin assignment (PLAZA 5.0)

Genes assigned to this bin (2):
- Cc02_g31490
- Cc02_g31500

Identifier: 6.1.5.2
Parent bin: Nucleotide metabolism > purines > catabolism
